RNA biosynthesis > RNA polymerase II-dependent transcription > transcription co-activation > MEDIATOR complex > head module > component MED8
Physcomitrium patens, MapMan bin assignment (PLAZA 5.0)

Identifier: 15.3.4.4.1.2
Parent bin: RNA biosynthesis > RNA polymerase II-dependent transcription > transcription co-activation > MEDIATOR complex > head module

Genes assigned to this bin (1):
- LOC112295269 (uncharacterized LOC112295269)
